Gut microbiome atlas model msp_1519: Glycolysis / Gluconeogenesis
Organism: unclassified Flavonifractor (metagenomic species pangenome msp_1519)
22 reactions.
The model file names no subsystems; reactions are grouped by the subsystem or pathway that their identifiers have in BiGG, VMH, KEGG or MetaCyc, so a group may be only a fragment of its pathway.

1. GTP:oxaloacetate carboxy-lyase (transphosphorylating) (rxn00305), EC 4.1.1.32
   Oxaloacetate + GTP + H+ -> CO2 + GDP + Phosphoenolpyruvate  (cytosol)

2. ATP:pyruvate O2-phosphotransferase (rxn00148), EC 2.7.1.40
   ADP + Phosphoenolpyruvate -> ATP + Pyruvate  (cytosol)

3. pyruvate:thiamin diphosphate acetaldehydetransferase (rxn00011), EC 1.2.4.1, 2.2.1.6, 4.1.1.1
   Pyruvate + TPP + H+ -> CO2 + 2-Hydroxyethyl-ThPP  (cytosol)

4. (S)-Lactate:NAD+ oxidoreductase (rxn00499), EC 1.1.1.27
   NADH + Pyruvate + H+ -> NAD + L-Lactate  (cytosol)

5. pyruvate:ferredoxin 2-oxidoreductase (CoA-acetylating) (rxn13974), EC 1.2.7.1
   CoA + Pyruvate + 2 Oxidizedferredoxin -> CO2 + Acetyl-CoA + 2 H+ + 2 Reducedferredoxin  (cytosol)

6. 2-Phospho-D-glycerate hydro-lyase (rxn00459), EC 4.2.1.11
   2-Phospho-D-glycerate <-> H2O + Phosphoenolpyruvate  (cytosol)

7. ITP:oxaloacetate carboxy-lyase (transphosphorylating) (rxn00519), EC 4.1.1.32
   Oxaloacetate + H+ + ITP -> CO2 + Phosphoenolpyruvate + IDP  (cytosol)

8. Ethanol:NAD+ oxidoreductase (rxn00543), EC 1.1.1.1, 1.1.1.71
   NAD + Ethanol <-> NADH + H+ + Acetaldehyde  (cytosol)

9. Acetaldehyde:NAD+ oxidoreductase (rxn00506), EC 1.2.1.3, 1.2.1.5
   H2O + NAD + Acetaldehyde -> NADH + Acetate + 2 H+  (cytosol)

10. Acetate:CoA ligase (AMP-forming) (rxn00175), EC 6.2.1.1
   ATP + CoA + Acetate + H+ -> PPi + AMP + Acetyl-CoA  (cytosol)

11. alpha-D-Glucose 1-phosphate 1,6-phosphomutase (rxn00704), EC 5.4.2.2, 5.4.2.5
   Glucose-1-phosphate <-> D-glucose-6-phosphate  (cytosol)

12. alpha-D-Glucose 6-phosphate ketol-isomerase (rxn01977), EC 5.1.3.15, 5.3.1.9
   D-glucose-6-phosphate <-> beta-D-Glucose 6-phosphate  (cytosol)

13. beta-D-Glucose 6-phosphate ketol-isomerase (rxn02380), EC 5.3.1.9
   beta-D-Glucose 6-phosphate <-> D-fructose-6-phosphate  (cytosol)

14. D-Glyceraldehyde-3-phosphate ketol-isomerase (rxn00747), EC 5.3.1.1
   Glyceraldehyde3-phosphate <-> Glycerone-phosphate  (cytosol)

15. D-Glyceraldehyde-3-phosphate:NAD+ oxidoreductase(phosphorylating) (rxn00781), EC 1.2.1.12, 1.2.1.13, 1.2.1.59
   NAD + Phosphate + Glyceraldehyde3-phosphate <-> NADH + 1,3-Bisphospho-D-glycerate  (cytosol)

16. ATP:3-phospho-D-glycerate 1-phosphotransferase (rxn01100), EC 2.7.2.3
   ADP + 1,3-Bisphospho-D-glycerate -> ATP + H+ + 3-Phosphoglycerate  (cytosol)

17. 2-Phospho-D-glycerate 2,3-phosphomutase (rxn01106), EC 5.4.2.1, 5.4.2.4
   2-Phospho-D-glycerate <-> 3-Phosphoglycerate  (cytosol)

18. alpha-D-Glucose 1-epimerase (rxn01171), EC 5.1.3.3
   D-Glucose <-> beta-D-Glucose  (cytosol)

19. ATP:D-glucose 6-phosphotransferase (rxn01169), EC 2.7.1.1, 2.7.1.2
   ATP + beta-D-Glucose -> ADP + beta-D-Glucose 6-phosphate  (cytosol)

20. Arbutin 6-phosphate glucohydrolase (rxn03481), EC 3.2.1.86
   H2O + Arbutin-6P -> Quinol + beta-D-Glucose 6-phosphate  (cytosol)

21. Salicin 6-phosphate glucohydrolase (rxn03482), EC 3.2.1.86
   H2O + Salicin-6P -> beta-D-Glucose 6-phosphate + Saligenin  (cytosol)

22. Protein-N(pai)-phosphohistidine:sugar N(pai)-phosphotransferase (rxn06231), EC 2.7.1.69
   D-Glucose + H+ + Protein N-pros-phosphohistidine -> D-glucose-6-phosphate + Protein histidine  (cytosol)